Homologous recombination - Solibaculum mannosilyticum
KEGG pathway sman03440
Organism: Solibaculum mannosilyticum (Prokaryotes > Bacteria > Clostridia > Solibaculum)
Genes are placed on KEGG's reference pathway by orthology. The organism may not use every step.
Only part of this genome's gene assignments is listed here.
Class: Genetic Information Processing > Replication and repair

Homologous recombination (HR) is essential for the accurate repair of DNA double-strand breaks (DSBs), potentially lethal lesions. HR takes place in the late S-G2 phase of the cell cycle and involves the generation of a single-stranded region of DNA, followed by strand invasion, formation of a Holliday junction, DNA synthesis using the intact strand as a template, branch migration and resolution. It is investigated that RecA/Rad51 family proteins play a central role. The breast cancer susceptibility protein Brca2 and the RecQ helicase BLM (Bloom syndrome mutated) are tumor suppressors that maintain genome integrity, at least in part, through HR.

Genes:
- pnp (C12CBH8_19270): polyribonucleotide nucleotidyltransferase [K00962; EC 2.7.7.8]
- ruvC (C12CBH8_21630): crossover junction endodeoxyribonuclease RuvC [K01159; EC 3.1.21.10]
- dnaC_2 (C12CBH8_15230): replicative DNA helicase [K02314; EC 5.6.2.3]
- C12CBH8_14750: hypothetical protein [K02315]
- dnaG (C12CBH8_17460): DNA primase [K02316; EC 2.7.7.101]
- polA (C12CBH8_22590): DNA polymerase I [K02335; EC 2.7.7.7]
- dnaE (C12CBH8_16850): DNA polymerase III subunit alpha [K02337; EC 2.7.7.7]
- dnaX (C12CBH8_13790): DNA polymerase III subunit gamma/tau [K02343; EC 2.7.7.7]
- topB-2 (C12CBH8_19840): DNA topoisomerase III [K03169; EC 5.6.2.1]
- sbcC (C12CBH8_17810): DNA repair protein SbcC/Rad50 [K03546]
- sbcD (C12CBH8_17800): DNA repair protein SbcD/Mre11 [K03547]
- ruvB (C12CBH8_21610): holliday junction DNA helicase RuvB [K03551; EC 5.6.2.4]
- recA (C12CBH8_01460): recombination protein RecA [K03553]
- recD2_1 (C12CBH8_03500): exodeoxyribonuclease V alpha subunit [K03581; EC 3.1.11.5]
- recD2_2 (C12CBH8_11720): exodeoxyribonuclease V alpha subunit [K03581; EC 3.1.11.5]
- recO (C12CBH8_02170): DNA repair protein RecO (recombination protein O) [K03584]
- recF (C12CBH8_00040): DNA replication and repair protein RecF [K03629]
- recN (C12CBH8_11360): DNA repair protein RecN (Recombination protein N) [K03631]
- C12CBH8_07710: hypothetical protein [K03654; EC 5.6.2.4]
- recG (C12CBH8_03710): ATP-dependent DNA helicase RecG [K03655; EC 5.6.2.4]
- pcrA (C12CBH8_06180): ATP-dependent DNA helicase UvrD/PcrA/SRS2 [K03657; EC 5.6.2.4]
- polC (C12CBH8_06770): DNA polymerase III subunit alpha, Gram-positive type [K03763; EC 2.7.7.7]
- priA (C12CBH8_07260): primosomal protein N' (replication factor Y) (superfamily II helicase) [K04066; EC 5.6.2.4]
- recR (C12CBH8_13770): recombination protein RecR [K06187]
- C12CBH8_08230: hypothetical protein [K07462; EC 3.1.-.-]
- addA (C12CBH8_17440): ATP-dependent helicase/nuclease subunit A [K16898; EC 5.6.2.4, 3.1.-.-]
- addB (C12CBH8_17430): ATP-dependent helicase/nuclease subunit B [K16899; EC 5.6.2.4, 3.1.-.-]
